# Protein homeostasis > protein quality control > mitochondrial Hsp70 chaperone system > chaperone (mtHsc70)

Organism: Lolium perenne
Source: MapMan bin assignment (PLAZA 5.0)

Genes assigned to this bin (3):
- V3.Lp_chr4_0G28776
- V3.Lp_chr3_0G16790
- V3.Lp_chr5_0G15576

Identifier: 19.1.3.1
Parent bin: Protein homeostasis > protein quality control > mitochondrial Hsp70 chaperone system
